MapMan bin: Lipid metabolism > glycerolipid biosynthesis > phosphatidate > mitochondrial lysophosphatidate biosynthesis > glycerol-3-phosphate acyltransferase (GPAT1-3)
Species: Ceratophyllum demersum
Database: MapMan bin assignment (PLAZA 5.0)
Identifier: 5.2.1.3.1
Parent bin: Lipid metabolism > glycerolipid biosynthesis > phosphatidate > mitochondrial lysophosphatidate biosynthesis

Genes assigned to this bin (6):
CDE01G0541, CDE02G0308, CDE02G2415, CDE06G2077, CDE09G1387, CDE12G0896
